Clusters of the STRING functional association network
Organism: Calidris pugnax

Digestion of dietary lipid: LOC106897180 (Pancreatic lipase-related protein 2-like); ENSCPUP00000005927 (annotation not available); PLA2G1B (Phospholipase A2 group IB); CEL (Bile salt-activated lipase-like); CLPS (Colipase); LOC106889795 (Pancreatic lipase-related protein 3-like); LOC106889818 (Inactive pancreatic lipase-related protein 1-like)
Amyloid-beta formation, and Notch signaling pathway: FAT3 (FAT atypical cadherin 3); NCSTN (Nicastrin); MUC6 (Mucin 6, oligomeric mucus/gel-forming); PSEN2 (Presenilin 2); APH1A (Aph-1 homolog A, gamma-secretase subunit)
arachidonate-CoA ligase activity, and Alpha/beta hydrolase fold: ACSBG1 (acyl-CoA synthetase bubblegum family member 1); CPT1A (Carnitine palmitoyltransferase 1A); SERHL2 (Serine hydrolase like 2); CYP27A1 (Sterol 26-hydroxylase, mitochondrial); LOC106902824 (Putative lysosomal acid lipase/cholesteryl ester hydrolase); LOC106902825 (Lysosomal acid lipase/cholesteryl ester hydrolase-like); ACSL4 (acyl-CoA synthetase long chain family member 4); ACSL5 (acyl-CoA synthetase long chain family member 5); ENSCPUP00000006919 (annotation not available); ACSBG2 (acyl-CoA synthetase bubblegum family member 2); LOC106891451 (long-chain-fatty-acid--CoA ligase 6); STS (Steroid sulfatase); LIPA (Putative lysosomal acid lipase/cholesteryl ester hydrolase); LOC106896119 (Lysosomal acid lipase/cholesteryl ester hydrolase-like); LOC106896124 (Lipase member M-like); PNPLA1 (Patatin like phospholipase domain containing 1); CPT1B (Carnitine palmitoyltransferase 1B); ACSL3 (acyl-CoA synthetase long chain family member 3); ACSL1 (acyl-CoA synthetase long chain family member 1); MGLL (Monoglyceride lipase); PPT1 (Palmitoyl-protein thioesterase 1-like)
Mixed, incl. arachidonate-CoA ligase activity, and Carnitine O-palmitoyltransferase N-terminus: ACSBG1 (acyl-CoA synthetase bubblegum family member 1); CPT1A (Carnitine palmitoyltransferase 1A); SERHL2 (Serine hydrolase like 2); LOC106902825 (Lysosomal acid lipase/cholesteryl ester hydrolase-like); ACSL4 (acyl-CoA synthetase long chain family member 4); ACSL5 (acyl-CoA synthetase long chain family member 5); ENSCPUP00000006919 (annotation not available); ACSBG2 (acyl-CoA synthetase bubblegum family member 2); LOC106891451 (long-chain-fatty-acid--CoA ligase 6); LIPA (Putative lysosomal acid lipase/cholesteryl ester hydrolase); PNPLA1 (Patatin like phospholipase domain containing 1); CPT1B (Carnitine palmitoyltransferase 1B); ACSL3 (acyl-CoA synthetase long chain family member 3); ACSL1 (acyl-CoA synthetase long chain family member 1); MGLL (Monoglyceride lipase); PPT1 (Palmitoyl-protein thioesterase 1-like)
arachidonate-CoA ligase activity, and Pinocytosis: ACSBG1 (acyl-CoA synthetase bubblegum family member 1); ACSL4 (acyl-CoA synthetase long chain family member 4); ACSL5 (acyl-CoA synthetase long chain family member 5); ACSBG2 (acyl-CoA synthetase bubblegum family member 2); LOC106891451 (long-chain-fatty-acid--CoA ligase 6); LIPA (Putative lysosomal acid lipase/cholesteryl ester hydrolase); ACSL3 (acyl-CoA synthetase long chain family member 3); ACSL1 (acyl-CoA synthetase long chain family member 1); MGLL (Monoglyceride lipase); PPT1 (Palmitoyl-protein thioesterase 1-like)
arachidonate-CoA ligase activity: ACSBG1 (acyl-CoA synthetase bubblegum family member 1); ACSL4 (acyl-CoA synthetase long chain family member 4); ACSL5 (acyl-CoA synthetase long chain family member 5); ACSL3 (acyl-CoA synthetase long chain family member 3); ACSL1 (acyl-CoA synthetase long chain family member 1)
Digestion of dietary lipid, and Cellular alcohol metabolic process: CYP27A1 (Sterol 26-hydroxylase, mitochondrial); LOC106902824 (Putative lysosomal acid lipase/cholesteryl ester hydrolase); STS (Steroid sulfatase); LOC106896119 (Lysosomal acid lipase/cholesteryl ester hydrolase-like); LOC106896124 (Lipase member M-like)
Phosphatidylinositol transfer protein, and Catalytic domain of ctd-like phosphatases: PITPNA (Phosphatidylinositol transfer protein alpha); PITPNB (Phosphatidylinositol transfer protein beta); LOC106899850 (Cytoplasmic phosphatidylinositol transfer protein 1-like); CTDSPL2 (CTD small phosphatase like 2); PITPNM3 (PITPNM family member 3); CNEP1R1 (CTD nuclear envelope phosphatase 1 regulatory subunit 1); ENSCPUP00000028271 (annotation not available); CTDSPL (CTD small phosphatase like)
Mixed, incl. Phospholipase activator activity, and Medium-chain fatty acid catabolic process: XKR4 (XK related 4); TMEM68 (Transmembrane protein 68-like); LOC106894137 (Transmembrane protein 68-like); FAM110B (Family with sequence similarity 110 member B); NSMAF (Neutral sphingomyelinase activation associated factor); ABHD2 (Abhydrolase domain containing 2)
alpha-Linolenic acid metabolism, and 1-alkyl-2-acetylglycerophosphocholine esterase activity: ENSCPUP00000000159 (annotation not available); ENSCPUP00000000187 (annotation not available); ENSCPUP00000002069 (annotation not available); LOC106891999 (Fatty acid desaturase 2-like); TMEM189 (Transmembrane protein 189); LOC106896872 (Group 10 secretory phospholipase A2-like); ENPP2 (Ectonucleotide pyrophosphatase/phosphodiesterase 2); PLA2G7 (Platelet-activating factor acetylhydrolase-like); PTGS2 (Prostaglandin-endoperoxide synthase 2); PLA2G4A (Phospholipase A2 group IVA); PAFAH1B1 (Platelet activating factor acetylhydrolase 1b regulatory subunit 1); ALOX5 (Arachidonate 5-lipoxygenase); JMJD7 (Jumonji domain containing 7); ENSCPUP00000021020 (annotation not available); ENSCPUP00000021095 (annotation not available); LOC106892840 (Cytosolic phospholipase A2 epsilon-like); ENSCPUP00000021192 (annotation not available); ENSCPUP00000021193 (annotation not available); ENSCPUP00000021217 (annotation not available); PLA2G4F (Phospholipase A2 group IVF); ENSCPUP00000021219 (annotation not available); PLA2G12B (Phospholipase A2 group XIIB); ENPP6 (Ectonucleotide pyrophosphatase/phosphodiesterase 6); PLA2G6 (Phospholipase A2 group VI); ENSCPUP00000024026 (annotation not available); PAFAH2 (Platelet activating factor acetylhydrolase 2); PLA2G12A (Phospholipase A2 group XIIA); PLA2G10 (Phospholipase A2 group X); PLAAT1 (Phospholipase A and acyltransferase 1); PAFAH1B2 (Platelet activating factor acetylhydrolase 1b catalytic subunit 2); ENSCPUP00000027786 (annotation not available); PLA2G2A (Phospholipase A2 group IIA); PLA2G2E (Group IIE secretory phospholipase A2-like); GDPD1 (Glycerophosphodiester phosphodiesterase domain containing 1)
Phospholipase A2 activity, and 1-alkyl-2-acetylglycerophosphocholine esterase activity: ENSCPUP00000000187 (annotation not available); ENSCPUP00000002069 (annotation not available); LOC106896872 (Group 10 secretory phospholipase A2-like); ENPP2 (Ectonucleotide pyrophosphatase/phosphodiesterase 2); PLA2G7 (Platelet-activating factor acetylhydrolase-like); PTGS2 (Prostaglandin-endoperoxide synthase 2); PLA2G4A (Phospholipase A2 group IVA); PAFAH1B1 (Platelet activating factor acetylhydrolase 1b regulatory subunit 1); ALOX5 (Arachidonate 5-lipoxygenase); ENSCPUP00000021095 (annotation not available); LOC106892840 (Cytosolic phospholipase A2 epsilon-like); ENSCPUP00000021192 (annotation not available); ENSCPUP00000021193 (annotation not available); PLA2G4F (Phospholipase A2 group IVF); ENSCPUP00000021219 (annotation not available); PLA2G12B (Phospholipase A2 group XIIB); ENPP6 (Ectonucleotide pyrophosphatase/phosphodiesterase 6); PLA2G6 (Phospholipase A2 group VI); ENSCPUP00000024026 (annotation not available); PAFAH2 (Platelet activating factor acetylhydrolase 2); PLA2G12A (Phospholipase A2 group XIIA); PLA2G10 (Phospholipase A2 group X); PAFAH1B2 (Platelet activating factor acetylhydrolase 1b catalytic subunit 2); ENSCPUP00000027786 (annotation not available); PLA2G2A (Phospholipase A2 group IIA); PLA2G2E (Group IIE secretory phospholipase A2-like); GDPD1 (Glycerophosphodiester phosphodiesterase domain containing 1)
Arachidonate transport, and Biosynthesis of DPAn-3 SPMs: ENSCPUP00000000187 (annotation not available); ENSCPUP00000002069 (annotation not available); LOC106896872 (Group 10 secretory phospholipase A2-like); ENPP2 (Ectonucleotide pyrophosphatase/phosphodiesterase 2); PTGS2 (Prostaglandin-endoperoxide synthase 2); PLA2G4A (Phospholipase A2 group IVA); ALOX5 (Arachidonate 5-lipoxygenase); ENSCPUP00000021219 (annotation not available); PLA2G12B (Phospholipase A2 group XIIB); ENPP6 (Ectonucleotide pyrophosphatase/phosphodiesterase 6); PLA2G6 (Phospholipase A2 group VI); PLA2G12A (Phospholipase A2 group XIIA); PLA2G10 (Phospholipase A2 group X); ENSCPUP00000027786 (annotation not available); PLA2G2A (Phospholipase A2 group IIA); PLA2G2E (Group IIE secretory phospholipase A2-like); GDPD1 (Glycerophosphodiester phosphodiesterase domain containing 1)
Mixed, incl. Platelet activating factor metabolic process, and Biosynthesis of DPAn-3 SPMs: ENSCPUP00000002069 (annotation not available); LOC106896872 (Group 10 secretory phospholipase A2-like); PTGS2 (Prostaglandin-endoperoxide synthase 2); PLA2G4A (Phospholipase A2 group IVA); ALOX5 (Arachidonate 5-lipoxygenase); PLA2G12B (Phospholipase A2 group XIIB); PLA2G6 (Phospholipase A2 group VI); PLA2G12A (Phospholipase A2 group XIIA); PLA2G10 (Phospholipase A2 group X); ENSCPUP00000027786 (annotation not available); PLA2G2A (Phospholipase A2 group IIA); PLA2G2E (Group IIE secretory phospholipase A2-like)
Calcium-independent phospholipase A2 activity, and Biosynthesis of DPAn-3 SPMs: PTGS2 (Prostaglandin-endoperoxide synthase 2); PLA2G4A (Phospholipase A2 group IVA); ALOX5 (Arachidonate 5-lipoxygenase); PLA2G12B (Phospholipase A2 group XIIB); PLA2G6 (Phospholipase A2 group VI); PLA2G2A (Phospholipase A2 group IIA); PLA2G2E (Group IIE secretory phospholipase A2-like)
1-alkyl-2-acetylglycerophosphocholine esterase activity, and Microtubule sliding: PLA2G7 (Platelet-activating factor acetylhydrolase-like); PAFAH1B1 (Platelet activating factor acetylhydrolase 1b regulatory subunit 1); ENSCPUP00000021192 (annotation not available); ENSCPUP00000024026 (annotation not available); PAFAH2 (Platelet activating factor acetylhydrolase 2); PAFAH1B2 (Platelet activating factor acetylhydrolase 1b catalytic subunit 2)
Sphingolipid metabolism: GLA (Galactosidase alpha); SGPP1 (Sphingosine-1-phosphate phosphatase 1); SGMS2 (Sphingomyelin synthase 2); SPHK2 (Sphingosine kinase 2-like); ENSCPUP00000002713 (annotation not available); SGMS1 (Sphingomyelin synthase 1); SMPD3 (Sphingomyelin phosphodiesterase 3); DEGS2 (Delta 4-desaturase, sphingolipid 2); SPTSSA (Serine palmitoyltransferase small subunit A); GALC (Galactosylceramidase); ACER3 (Alkaline ceramidase 3); GAL3ST1 (galactose-3-O-sulfotransferase 1); CERS6 (Ceramide synthase 6); SPHK1 (Sphingosine kinase 1); GAL3ST4 (galactose-3-O-sulfotransferase 4); CERKL (Ceramide kinase like); ENSCPUP00000007362 (annotation not available); CERS5 (Ceramide synthase 5); GBA2 (Glucosylceramidase beta 2); ENSCPUP00000008328 (annotation not available); SPTLC1 (Serine palmitoyltransferase long chain base subunit 1); ACER2 (Alkaline ceramidase 2); ORMDL3 (ORMDL sphingolipid biosynthesis regulator 3); SMPD4 (Sphingomyelin phosphodiesterase 4); SAMD8 (Sterile alpha motif domain containing 8); ENSCPUP00000015439 (annotation not available); ENSCPUP00000015440 (annotation not available); ENSCPUP00000017326 (annotation not available); ORMDL1 (ORMDL sphingolipid biosynthesis regulator 1); UGT8 (UDP glycosyltransferase 8); LOC106900613 (Ceramide synthase 4-like); LOC106900604 (Ceramide synthase 4-like); CERK (Ceramide kinase); ARSA (Arylsulfatase A); LOC106896339 (2-hydroxyacylsphingosine 1-beta-galactosyltransferase-like); NEU4 (Neuraminidase 4); UGCG (UDP-glucose ceramide glucosyltransferase); ORMDL2 (ORMDL sphingolipid biosynthesis regulator 2); SMPDL3B (Sphingomyelin phosphodiesterase acid like 3B); SGPP2 (Sphingosine-1-phosphate phosphatase 2); SGPL1 (Sphingosine-1-phosphate lyase 1); ASAH1 (N-acylsphingosine amidohydrolase 1); CERS1 (Ceramide synthase 1); SPTSSB (Serine palmitoyltransferase small subunit B); KDSR (3-ketodihydrosphingosine reductase); CERS3 (Ceramide synthase 3); SMPD2 (Sphingomyelin phosphodiesterase 2); GBA (Glucosylceramidase beta); DEGS1 (Delta 4-desaturase, sphingolipid 1); SPTLC3 (Serine palmitoyltransferase long chain base subunit 3); ISM1 (Isthmin 1); SPTLC2 (Serine palmitoyltransferase long chain base subunit 2)
Sphingolipid metabolism: GLA (Galactosidase alpha); SGPP1 (Sphingosine-1-phosphate phosphatase 1); SGMS2 (Sphingomyelin synthase 2); SPHK2 (Sphingosine kinase 2-like); ENSCPUP00000002713 (annotation not available); SGMS1 (Sphingomyelin synthase 1); SMPD3 (Sphingomyelin phosphodiesterase 3); DEGS2 (Delta 4-desaturase, sphingolipid 2); GALC (Galactosylceramidase); ACER3 (Alkaline ceramidase 3); GAL3ST1 (galactose-3-O-sulfotransferase 1); CERS6 (Ceramide synthase 6); SPHK1 (Sphingosine kinase 1); GAL3ST4 (galactose-3-O-sulfotransferase 4); CERKL (Ceramide kinase like); ENSCPUP00000007362 (annotation not available); CERS5 (Ceramide synthase 5); GBA2 (Glucosylceramidase beta 2); ENSCPUP00000008328 (annotation not available); ACER2 (Alkaline ceramidase 2); SMPD4 (Sphingomyelin phosphodiesterase 4); SAMD8 (Sterile alpha motif domain containing 8); ENSCPUP00000015439 (annotation not available); ENSCPUP00000015440 (annotation not available); ENSCPUP00000017326 (annotation not available); UGT8 (UDP glycosyltransferase 8); LOC106900613 (Ceramide synthase 4-like); LOC106900604 (Ceramide synthase 4-like); CERK (Ceramide kinase); ARSA (Arylsulfatase A); LOC106896339 (2-hydroxyacylsphingosine 1-beta-galactosyltransferase-like); NEU4 (Neuraminidase 4); UGCG (UDP-glucose ceramide glucosyltransferase); SMPDL3B (Sphingomyelin phosphodiesterase acid like 3B); SGPP2 (Sphingosine-1-phosphate phosphatase 2); SGPL1 (Sphingosine-1-phosphate lyase 1); ASAH1 (N-acylsphingosine amidohydrolase 1); CERS1 (Ceramide synthase 1); KDSR (3-ketodihydrosphingosine reductase); CERS3 (Ceramide synthase 3); SMPD2 (Sphingomyelin phosphodiesterase 2); GBA (Glucosylceramidase beta); DEGS1 (Delta 4-desaturase, sphingolipid 1)
Sphingolipid de novo biosynthesis, and Sphingomyelin catabolic process: SGPP1 (Sphingosine-1-phosphate phosphatase 1); SGMS2 (Sphingomyelin synthase 2); SPHK2 (Sphingosine kinase 2-like); ENSCPUP00000002713 (annotation not available); SGMS1 (Sphingomyelin synthase 1); SMPD3 (Sphingomyelin phosphodiesterase 3); DEGS2 (Delta 4-desaturase, sphingolipid 2); ACER3 (Alkaline ceramidase 3); CERS6 (Ceramide synthase 6); SPHK1 (Sphingosine kinase 1); CERKL (Ceramide kinase like); ENSCPUP00000007362 (annotation not available); CERS5 (Ceramide synthase 5); GBA2 (Glucosylceramidase beta 2); ENSCPUP00000008328 (annotation not available); ACER2 (Alkaline ceramidase 2); SMPD4 (Sphingomyelin phosphodiesterase 4); LOC106900613 (Ceramide synthase 4-like); LOC106900604 (Ceramide synthase 4-like); CERK (Ceramide kinase); UGCG (UDP-glucose ceramide glucosyltransferase); SMPDL3B (Sphingomyelin phosphodiesterase acid like 3B); SGPP2 (Sphingosine-1-phosphate phosphatase 2); SGPL1 (Sphingosine-1-phosphate lyase 1); ASAH1 (N-acylsphingosine amidohydrolase 1); CERS1 (Ceramide synthase 1); KDSR (3-ketodihydrosphingosine reductase); CERS3 (Ceramide synthase 3); SMPD2 (Sphingomyelin phosphodiesterase 2); DEGS1 (Delta 4-desaturase, sphingolipid 1)
Sphingolipid de novo biosynthesis, and Sphingomyelin catabolic process: SGMS2 (Sphingomyelin synthase 2); SPHK2 (Sphingosine kinase 2-like); ENSCPUP00000002713 (annotation not available); SGMS1 (Sphingomyelin synthase 1); SMPD3 (Sphingomyelin phosphodiesterase 3); DEGS2 (Delta 4-desaturase, sphingolipid 2); ACER3 (Alkaline ceramidase 3); CERS6 (Ceramide synthase 6); CERS5 (Ceramide synthase 5); GBA2 (Glucosylceramidase beta 2); ENSCPUP00000008328 (annotation not available); ACER2 (Alkaline ceramidase 2); SMPD4 (Sphingomyelin phosphodiesterase 4); LOC106900613 (Ceramide synthase 4-like); LOC106900604 (Ceramide synthase 4-like); CERK (Ceramide kinase); UGCG (UDP-glucose ceramide glucosyltransferase); SMPDL3B (Sphingomyelin phosphodiesterase acid like 3B); ASAH1 (N-acylsphingosine amidohydrolase 1); CERS1 (Ceramide synthase 1); KDSR (3-ketodihydrosphingosine reductase); CERS3 (Ceramide synthase 3); SMPD2 (Sphingomyelin phosphodiesterase 2); DEGS1 (Delta 4-desaturase, sphingolipid 1)
Sphingolipid catabolic process, and Ceramide kinase activity: ENSCPUP00000002713 (annotation not available); SMPD3 (Sphingomyelin phosphodiesterase 3); GBA2 (Glucosylceramidase beta 2); ENSCPUP00000008328 (annotation not available); ACER2 (Alkaline ceramidase 2); SMPD4 (Sphingomyelin phosphodiesterase 4); CERK (Ceramide kinase); UGCG (UDP-glucose ceramide glucosyltransferase); SMPDL3B (Sphingomyelin phosphodiesterase acid like 3B); ASAH1 (N-acylsphingosine amidohydrolase 1); SMPD2 (Sphingomyelin phosphodiesterase 2); DEGS1 (Delta 4-desaturase, sphingolipid 1)
Ceramidase activity, and Ceramide kinase activity: ENSCPUP00000002713 (annotation not available); ENSCPUP00000008328 (annotation not available); ACER2 (Alkaline ceramidase 2); CERK (Ceramide kinase); SMPDL3B (Sphingomyelin phosphodiesterase acid like 3B); ASAH1 (N-acylsphingosine amidohydrolase 1)
Sphingolipid delta-4 desaturase activity, and Sphingosine N-acyltransferase activity: DEGS2 (Delta 4-desaturase, sphingolipid 2); ACER3 (Alkaline ceramidase 3); CERS5 (Ceramide synthase 5); KDSR (3-ketodihydrosphingosine reductase); CERS3 (Ceramide synthase 3)
Domain in Deltex and TRIP12 homologues. Possibly involved in regulation of ubiquitin-mediated proteolysis., and WWE domain: DTX1 (Deltex E3 ubiquitin ligase 1); DTX2 (Deltex E3 ubiquitin ligase 2); DTX3 (Deltex E3 ubiquitin ligase 3); PHTF2 (Putative homeodomain transcription factor 2); DTX4 (Deltex E3 ubiquitin ligase 4)
Glycosylceramide catabolic process, and Glycosyltransferase family 28 C-terminal domain: GLA (Galactosidase alpha); GALC (Galactosylceramidase); UGT8 (UDP glycosyltransferase 8); ARSA (Arylsulfatase A); GBA (Glucosylceramidase beta)
C-palmitoyltransferase activity: SPTSSA (Serine palmitoyltransferase small subunit A); SPTLC1 (Serine palmitoyltransferase long chain base subunit 1); SPTSSB (Serine palmitoyltransferase small subunit B); SPTLC3 (Serine palmitoyltransferase long chain base subunit 3); SPTLC2 (Serine palmitoyltransferase long chain base subunit 2)
GPI anchor biosynthetic process, and Oligosaccharide-lipid intermediate biosynthetic process: PIGF (Phosphatidylinositol glycan anchor biosynthesis class F); ENSCPUP00000003349 (annotation not available); ENSCPUP00000003366 (annotation not available); ALG8 (ALG8 alpha-1,3-glucosyltransferase); PIGK (Phosphatidylinositol glycan anchor biosynthesis class K); ALG14 (ALG14 UDP-N-acetylglucosaminyltransferase subunit); PIGM (Phosphatidylinositol glycan anchor biosynthesis class M); DPM1 (Dolichyl-phosphate mannosyltransferase subunit 1, catalytic); PIGO (Phosphatidylinositol glycan anchor biosynthesis class O); ALG2 (ALG2 alpha-1,3/1,6-mannosyltransferase); PGAP3 (post-GPI attachment to proteins phospholipase 3); MPPE1 (Metallophosphoesterase 1); PIGA (Phosphatidylinositol N-acetylglucosaminyltransferase subunit A-like); PIGH (Phosphatidylinositol glycan anchor biosynthesis class H); PGAP1 (post-GPI attachment to proteins inositol deacylase 1); GPAA1 (Glycosylphosphatidylinositol anchor attachment 1); LOC106897801 (Chitobiosyldiphosphodolichol beta-mannosyltransferase-like); PIGQ (Phosphatidylinositol glycan anchor biosynthesis class Q); PIGT (Phosphatidylinositol glycan anchor biosynthesis class T); PYURF (Phosphatidylinositol N-acetylglucosaminyltransferase subunit Y); BAIAP2 (BAR/IMD domain containing adaptor protein 2); DOLK (Dolichol kinase); DOLPP1 (Dolichyldiphosphatase 1); ALG6 (ALG6 alpha-1,3-glucosyltransferase); DPM2 (Dolichyl-phosphate mannosyltransferase subunit 2, regulatory); ENSCPUP00000016630 (annotation not available); PIGW (Phosphatidylinositol glycan anchor biosynthesis class W); PIGP (Phosphatidylinositol glycan anchor biosynthesis class P); ALG12 (ALG12 alpha-1,6-mannosyltransferase); ALG11 (ALG11 alpha-1,2-mannosyltransferase); ALG3 (ALG3 alpha-1,3- mannosyltransferase); ALG5 (ALG5 dolichyl-phosphate beta-glucosyltransferase); PIGX (Phosphatidylinositol glycan anchor biosynthesis class X); ENSCPUP00000022770 (annotation not available); ENSCPUP00000022771 (annotation not available); BAIAP2L1 (BAR/IMD domain containing adaptor protein 2 like 1); PIGN (Phosphatidylinositol glycan anchor biosynthesis class N); PIGB (Phosphatidylinositol glycan anchor biosynthesis class B); PIGV (Phosphatidylinositol glycan anchor biosynthesis class V); PIGU (Phosphatidylinositol glycan anchor biosynthesis class U); ENSCPUP00000025466 (annotation not available); PGAP2 (post-GPI attachment to proteins 2); PIGG (Phosphatidylinositol glycan anchor biosynthesis class G); DPAGT1 (Dolichyl-phosphate N-acetylglucosaminephosphotransferase 1); DPM3 (Dolichyl-phosphate mannosyltransferase subunit 3, regulatory); PIGL (Phosphatidylinositol glycan anchor biosynthesis class L); ENSCPUP00000029816 (annotation not available); PIGC (Phosphatidylinositol glycan anchor biosynthesis class C); PIGS (Phosphatidylinositol glycan anchor biosynthesis class S)
GPI anchor biosynthetic process: PIGF (Phosphatidylinositol glycan anchor biosynthesis class F); PIGK (Phosphatidylinositol glycan anchor biosynthesis class K); PIGM (Phosphatidylinositol glycan anchor biosynthesis class M); DPM1 (Dolichyl-phosphate mannosyltransferase subunit 1, catalytic); PIGO (Phosphatidylinositol glycan anchor biosynthesis class O); PIGA (Phosphatidylinositol N-acetylglucosaminyltransferase subunit A-like); PIGH (Phosphatidylinositol glycan anchor biosynthesis class H); PGAP1 (post-GPI attachment to proteins inositol deacylase 1); GPAA1 (Glycosylphosphatidylinositol anchor attachment 1); PIGQ (Phosphatidylinositol glycan anchor biosynthesis class Q); PIGT (Phosphatidylinositol glycan anchor biosynthesis class T); PYURF (Phosphatidylinositol N-acetylglucosaminyltransferase subunit Y); DPM2 (Dolichyl-phosphate mannosyltransferase subunit 2, regulatory); ENSCPUP00000016630 (annotation not available); PIGW (Phosphatidylinositol glycan anchor biosynthesis class W); PIGP (Phosphatidylinositol glycan anchor biosynthesis class P); PIGX (Phosphatidylinositol glycan anchor biosynthesis class X); PIGN (Phosphatidylinositol glycan anchor biosynthesis class N); PIGB (Phosphatidylinositol glycan anchor biosynthesis class B); PIGV (Phosphatidylinositol glycan anchor biosynthesis class V); PIGU (Phosphatidylinositol glycan anchor biosynthesis class U); ENSCPUP00000025466 (annotation not available); PIGG (Phosphatidylinositol glycan anchor biosynthesis class G); DPM3 (Dolichyl-phosphate mannosyltransferase subunit 3, regulatory); PIGL (Phosphatidylinositol glycan anchor biosynthesis class L); ENSCPUP00000029816 (annotation not available); PIGC (Phosphatidylinositol glycan anchor biosynthesis class C); PIGS (Phosphatidylinositol glycan anchor biosynthesis class S)
Synthesis of glycosylphosphatidylinositol (GPI): PIGM (Phosphatidylinositol glycan anchor biosynthesis class M); DPM1 (Dolichyl-phosphate mannosyltransferase subunit 1, catalytic); PIGA (Phosphatidylinositol N-acetylglucosaminyltransferase subunit A-like); PIGH (Phosphatidylinositol glycan anchor biosynthesis class H); PIGQ (Phosphatidylinositol glycan anchor biosynthesis class Q); PYURF (Phosphatidylinositol N-acetylglucosaminyltransferase subunit Y); DPM2 (Dolichyl-phosphate mannosyltransferase subunit 2, regulatory); ENSCPUP00000016630 (annotation not available); PIGW (Phosphatidylinositol glycan anchor biosynthesis class W); PIGP (Phosphatidylinositol glycan anchor biosynthesis class P); PIGX (Phosphatidylinositol glycan anchor biosynthesis class X); PIGV (Phosphatidylinositol glycan anchor biosynthesis class V); DPM3 (Dolichyl-phosphate mannosyltransferase subunit 3, regulatory); PIGL (Phosphatidylinositol glycan anchor biosynthesis class L); ENSCPUP00000029816 (annotation not available); PIGC (Phosphatidylinositol glycan anchor biosynthesis class C)
glycosylphosphatidylinositol-N-acetylglucosaminyltransferase (GPI-GnT) complex: PIGA (Phosphatidylinositol N-acetylglucosaminyltransferase subunit A-like); PIGH (Phosphatidylinositol glycan anchor biosynthesis class H); PIGQ (Phosphatidylinositol glycan anchor biosynthesis class Q); PIGP (Phosphatidylinositol glycan anchor biosynthesis class P); PIGC (Phosphatidylinositol glycan anchor biosynthesis class C)
